Organism: Gossypium hirsutum
Source: MapMan bin assignment (PLAZA 5.0)

Genes assigned to this bin (4):
Gohir.D05G000900, Gohir.A05G000600, Gohir.D09G137500, Gohir.A09G135800

MapMan bin: Chromatin organisation > nucleosome remodeling > SWI/SNF chromatin remodeling complexes > core modules > component BSH
Identifier: 12.4.1.1.5
Parent bin: Chromatin organisation > nucleosome remodeling > SWI/SNF chromatin remodeling complexes > core modules
